Organism: Psychrobacter cryohalolentis K5. Proteins placed by automatic annotation (unreviewed entries).

Member: D-alanine--D-alanine ligase (EC 6.3.2.4). Genes: ddl (Pcryo_2030, Q1Q946)
  2 D-alanine + ATP = D-alanyl-D-alanine + ADP + phosphate + H(+) [RHEA:11224]
Member: glutamate racemase (EC 5.1.1.3). Genes: murI (Pcryo_2249, Q1Q8H7)
  L-glutamate = D-glutamate [RHEA:12813]
Member: UDP-N-acetylmuramoyl-L-alanyl-D-glutamate--2,6-diaminopimelate ligase (EC 6.3.2.13). Genes: murE (Pcryo_2377, Q1Q849)
  UDP-N-acetyl-alpha-D-muramoyl-L-alanyl-D-glutamate + meso-2,6-diaminopimelate + ATP = UDP-N-acetyl-alpha-D-muramoyl-L-alanyl-gamma-D-glutamyl-meso-2,6-diaminopimelate + ADP + phosphate + H(+) [RHEA:23676]
Member: peptidoglycan glycosyltransferase (EC 2.4.99.28). Genes: Pcryo_2174 (Q1Q8Q2), mtgA (Pcryo_1883, Q1Q9J3), Pcryo_1646 (Q1QA80), mrdB (Pcryo_1485, Q1QAN9)
  [GlcNAc-(1->4)-Mur2Ac(oyl-L-Ala-gamma-D-Glu-L-Lys-D-Ala-D-Ala)](n)-di-trans,octa-cis-undecaprenyl diphosphate + beta-D-GlcNAc-(1->4)-Mur2Ac(oyl-L-Ala-gamma-D-Glu-L-Lys-D-Ala-D-Ala)-di-trans,octa-cis-undecaprenyl diphosphate = [GlcNAc-(1->4)-Mur2Ac(oyl-L-Ala-gamma-D-Glu-L-Lys-D-Ala-D-Ala)](n+1)-di-trans,octa-cis-undecaprenyl diphosphate + di-trans,octa-cis-undecaprenyl diphosphate + H(+) [RHEA:23708]
Member: UDP-N-acetylmuramoyl-tripeptide--D-alanyl-D-alanine ligase (EC 6.3.2.10). Genes: murF (Pcryo_2376, Q1Q850)
  D-alanyl-D-alanine + UDP-N-acetyl-alpha-D-muramoyl-L-alanyl-gamma-D-glutamyl-meso-2,6-diaminopimelate + ATP = UDP-N-acetyl-alpha-D-muramoyl-L-alanyl-gamma-D-glutamyl-meso-2,6-diaminopimeloyl-D-alanyl-D-alanine + ADP + phosphate + H(+) [RHEA:28374]
Other members. Genes: murJ (Pcryo_2039, Q1Q937), Pcryo_1862 (Q1Q9L4), mrdA (Pcryo_1745, Q1Q9Y1), Pcryo_1637 (Q1QA89), Pcryo_1570 (Q1QAF6), Pcryo_0840 (Q1QCI0), Pcryo_0658 (Q1QD12)

Pathway: peptidoglycan biosynthesis (cell wall biogenesis) in Psychrobacter cryohalolentis K5.
